Organism: Fragaria vesca
Source: MapMan bin assignment (PLAZA 5.0)

Monomeric carboxylase (1):
FvH4_5g38000

Polymeric carboxylase complex (6):
FvH4_4g06120, FvH4_6g12150, FvH4_6g30310, FvH4_6g47090, FvH4_7g13820, FvH4_7g25371

MapMan bin: Lipid metabolism > fatty acid biosynthesis > acetyl-CoA carboxylation
Identifier: 5.1.3
Parent bin: Lipid metabolism > fatty acid biosynthesis
Child terms with annotated genes: Lipid metabolism > fatty acid biosynthesis > acetyl-CoA carboxylation > monomeric acetyl-CoA carboxylase (1); Lipid metabolism > fatty acid biosynthesis > acetyl-CoA carboxylation > polymeric acetyl-CoA carboxylase complex (6)
